5-phospho-alpha-D-ribose 1-diphosphate biosynthesis in Cylindrospermum stagnale PCC 7417

Class: Metabolic intermediate biosynthesis. Proteins placed by automatic annotation (unreviewed entries).

Sub-pathway: 5-phospho-alpha-D-ribose 1-diphosphate from D-ribose 5-phosphate (route I)
Step 1 of 1: ribose-phosphate diphosphokinase (EC 2.7.6.1). Genes: prs (Cylst_5752, K9X7V8)
  D-ribose 5-phosphate + ATP = 5-phospho-alpha-D-ribose 1-diphosphate + AMP + H(+) [RHEA:15609]
